sjapgem S.japonica carotenoid curated: L-serine biosynthesis I
Organism: Saccharina japonica
3 reactions and 5 genes.

1. D-3-phosphoglycerate dehydrogenase (PGLYCDEHYDROG-RXN)
   3-phospho-D-glycerate + NAD+ <-> H+ + 3-phosphooxypyruvate + NADH  (cytosol)
   Genes: (SJ13526) or (SJ13642) or (SJ02143) or (SJ09109)

2. 3-Phosphoserine:2-oxoglutarate aminotransferase (PSERTRANSAM-RXN)
   3-phospho-L-serine + 2-oxoglutarate <-> L-glutamate + 3-phosphooxypyruvate  (cytosol)
   Genes: SJ02143

3. phosphoserine phosphatase (RXN0-5114)
   3-phospho-L-serine + H2O -> L-serine + phosphate  (cytosol)
   Genes: SJ09777

Genes: SJ13526, SJ13642, SJ02143, SJ09109, SJ09777